A KEGG organism pathway
Organism: Desulfovibrio desulfuricans ATCC 27774 (Prokaryotes > Bacteria > Thermodesulfobacteriota > Desulfovibrio)
Projected from a reference pathway through KEGG orthologs, so not all of it need apply to this organism.

Interactions and regulation (reference wiring, genes placed by orthology)
  Key: -> activation, -| inhibition, => induced expression, =| repressed expression, --- binding, -+- dissociation, ..> indirect effect, -/- lost interaction, ... state change.
  Orthophosphate is linked to the complex of Ddes_0569 [pstB]/Ddes_0784 [pstB] + Ddes_0564 [pstA]/Ddes_0783 [pstA] + Ddes_0565 [pstC]/Ddes_0782 [pstC] + Ddes_0566 [pstS]/Ddes_0781 [pstS] (relation type not given)
  Tungstate is linked to the complex of Ddes_1776 [tupC] + Ddes_1777 [tupB] + Ddes_1778 [tupA] (relation type not given)
  Alkanesulfonate is linked to the complex of Ddes_0572 [ssuB] + Ddes_0573 [ssuC] + Ddes_0574 [ssuA] (relation type not given)
  L-Glutamate/L-Aspartate is linked to the complex of Ddes_1563 [gltL] + Ddes_1561 [gltJ] + Ddes_1562 [gltK] + Ddes_1560 [gltI] (relation type not given)
  Molybdate is linked to the complex of Ddes_1986 [modF] + Ddes_0170 [modC] + Ddes_0169 [modB] + Ddes_0168 [modA]/Ddes_0577 [modA] (relation type not given)
  Lipoprotein is linked to the complex of Ddes_0612 [lolD] + Ddes_0613 [lolC_E_F] (relation type not given)
  Heme is linked to the complex of Ddes_2367 [ccmA] + Ddes_2366 [ccmB] + Ddes_2365 [ccmC] (relation type not given)
  Betaine/Choline/L-Proline is linked to the complex of Ddes_0824 [proV] + Ddes_0823 [proW] + Ddes_0822 [proX] (relation type not given)
  L-Valine/L-Leucine/L-Isoleucine is linked to the complex of Ddes_0476 [livF] group (Ddes_0476 [livF], Ddes_1069 [livF], Ddes_1482 [livF], Ddes_2118 [livF]) + Ddes_0475 [livG] group (Ddes_0475 [livG], Ddes_1068 [livG], Ddes_1481 [livG], Ddes_2117 [livG]) + Ddes_0474 [livM] group (Ddes_0474 [livM], Ddes_1067 [livM], Ddes_1480 [livM], Ddes_2116 [livM]) + Ddes_0473 [livH] group (Ddes_0473 [livH], Ddes_1066 [livH], Ddes_1479 [livH], Ddes_2115 [livH]) + Ddes_0472 [livK] group (Ddes_0472 [livK], Ddes_1065 [livK], Ddes_1478 [livK], Ddes_2114 [livK]) (relation type not given)
  D-Methionine is linked to the complex of Ddes_1540 [metN] + Ddes_1541 [metI] + Ddes_1542 [metQ] (relation type not given)
  Nickel(2+) is linked to the complex of Ddes_1029 [nikE] + Ddes_1030 [nikC] + Ddes_1031 [nikB] + Ddes_1032 [nikA] (relation type not given)
  Phospholipid is linked to the complex of Ddes_0535 [mlaF]/Ddes_1057 [mlaF] + Ddes_0741 [mlaE]/Ddes_1058 [mlaE] + Ddes_0533 [mlaC] + Ddes_0534 [mlaD]/Ddes_1056 [mlaD] (relation type not given)
  Adenosine/Inosine/Uridine is linked to Ddes_1947 [bmpA] (relation type not given)
  Zinc cation is linked to the complex of Ddes_1009 [znuC] + Ddes_1010 [znuB] + Ddes_1008 [znuA] (relation type not given)
  Cobalt ion is linked to the complex of Ddes_1473 [cbiQ] + Ddes_1471 [cbiM] + Ddes_1474 [cbiO] + Ddes_1734 [cbiN] (relation type not given)
  Nickel is linked to the complex of Ddes_1473 [cbiQ] + Ddes_1471 [cbiM] + Ddes_1474 [cbiO] + Ddes_0648 [cbiK]/Ddes_1470 [cbiK] (relation type not given)

Genes
  Ddes_1778: ABC transporter, periplasmic substrate-binding protein [K05772]
  Ddes_1777: binding-protein-dependent transport systems inner membrane component [K05773]
  Ddes_1776: ABC transporter related [K06857; EC 7.3.2.6]
  Ddes_0574: ABC-type nitrate/sulfonate/bicarbonate transport systems, periplasmic components [K15553]
  Ddes_0573: binding-protein-dependent transport systems inner membrane component [K15554]
  Ddes_0572: ABC transporter related [K15555; EC 7.6.2.14]
  Ddes_0168: molybdenum ABC transporter, periplasmic molybdate-binding protein [K02020]
  Ddes_0577: putative molybdenum ABC transporter, solute-binding protein [K02020]
  Ddes_0169: molybdate ABC transporter, inner membrane subunit [K02018]
  Ddes_0170: ABC transporter related [K02017; EC 7.3.2.5]
  Ddes_1986: ABC transporter related [K05776]
  Ddes_0822: Substrate-binding region of ABC-type glycine betaine transport system [K02002]
  Ddes_0823: binding-protein-dependent transport systems inner membrane component [K02001]
  Ddes_0824: glycine betaine/L-proline ABC transporter, ATPase subunit [K02000; EC 7.6.2.9]
  Ddes_0533: toluene tolerance family protein [K07323]
  Ddes_0534: Mammalian cell entry related domain protein [K02067]
  Ddes_1056: Mammalian cell entry related domain protein [K02067]
  Ddes_0741: protein of unknown function DUF140 [K02066]
  Ddes_1058: protein of unknown function DUF140 [K02066]
  Ddes_0535: ABC transporter related [K02065]
  Ddes_1057: ABC transporter related [K02065]
  Ddes_1947: basic membrane lipoprotein [K07335]
  Ddes_0566: phosphate binding protein [K02040]
  Ddes_0781: phosphate binding protein [K02040]
  Ddes_0565: phosphate ABC transporter, inner membrane subunit PstC [K02037]
  Ddes_0782: phosphate transporter permease PstC [K02037]
  Ddes_0564: phosphate ABC transporter, inner membrane subunit PstA [K02038]
  Ddes_0783: binding-protein-dependent transport systems inner membrane component [K02038]
  Ddes_0569: phosphate ABC transporter, ATPase subunit [K02036; EC 7.3.2.1]
  Ddes_0784: ABC transporter related [K02036; EC 7.3.2.1]
  Ddes_1560: extracellular solute-binding protein family 3 [K10001]
  Ddes_1562: polar amino acid ABC transporter, inner membrane subunit [K10002]
  Ddes_1561: polar amino acid ABC transporter, inner membrane subunit [K10003]
  Ddes_1563: ABC transporter related [K10004; EC 7.4.2.1]
  Ddes_0472: Extracellular ligand-binding receptor [K01999]
  Ddes_1065: Extracellular ligand-binding receptor [K01999]
  Ddes_1478: Extracellular ligand-binding receptor [K01999]
  Ddes_2114: Extracellular ligand-binding receptor [K01999]
  Ddes_0473: inner-membrane translocator [K01997]
  Ddes_1066: inner-membrane translocator [K01997]
  Ddes_1479: inner-membrane translocator [K01997]
  Ddes_2115: inner-membrane translocator [K01997]
  Ddes_0474: inner-membrane translocator [K01998]
  Ddes_1067: inner-membrane translocator [K01998]
  Ddes_1480: inner-membrane translocator [K01998]
  Ddes_2116: inner-membrane translocator [K01998]
  Ddes_0475: ABC transporter related [K01995]
  Ddes_1068: ABC transporter related [K01995]
  Ddes_1481: ABC transporter related [K01995]
  Ddes_2117: ABC transporter related [K01995]
  Ddes_0476: ABC transporter related [K01996]
  Ddes_1069: ABC transporter related [K01996]
  Ddes_1482: ABC transporter related [K01996]
  Ddes_2118: ABC transporter related [K01996]
  Ddes_1542: NLPA lipoprotein [K02073]
  Ddes_1541: binding-protein-dependent transport systems inner membrane component [K02072]
  Ddes_1540: ABC transporter related [K02071]
  Ddes_1032: nickel ABC transporter, periplasmic nickel-binding protein [K15584]
  Ddes_1031: binding-protein-dependent transport systems inner membrane component [K15585]
  Ddes_1030: binding-protein-dependent transport systems inner membrane component [K15586]
  Ddes_1029: ABC transporter related [K10824, K15587; EC 7.2.2.11, 7.2.2.11]
  Ddes_1008: periplasmic solute binding protein [K09815]
  Ddes_1010: ABC-3 protein [K09816]
  Ddes_1009: ABC transporter related [K09817; EC 7.2.2.20]
  Ddes_1734: hypothetical protein [K02009]
  Ddes_1471: cobalamin (vitamin B12) biosynthesis CbiM protein [K02007]
  Ddes_1473: cobalt ABC transporter, inner membrane subunit CbiQ [K02008]
  Ddes_1474: ABC transporter related [K02006]
  Ddes_0648: conserved hypothetical protein [K10094]
  Ddes_1470: conserved hypothetical protein [K10094]
  Ddes_1472: conserved hypothetical protein [K16915]
  Ddes_0613: lipoprotein releasing system, transmembrane protein, LolC/E family [K09808]
  Ddes_0612: ABC transporter related [K09810; EC 7.6.2.-]
  Ddes_2365: cytochrome c assembly protein [K02195]
  Ddes_2366: cytochrome c-type biogenesis protein CcmB [K02194]
  Ddes_2367: heme exporter protein CcmA [K02193; EC 7.6.2.5]
  Ddes_0635: type I secretion system ATPase [K12541]
  Ddes_2109: ABC transporter related [K19350]

The pathway described above: ABC transporters - Desulfovibrio desulfuricans ATCC 27774
KEGG pathway dds02010
Class: Environmental Information Processing > Membrane transport
